Glycerolipid metabolism - Geomonas subterranea
KEGG pathway gsub00561
Organism: Geomonas subterranea (Prokaryotes > Bacteria > Thermodesulfobacteriota > Geomonas)
Derived from the reference map by orthology, which does not show that the pathway is active here.
Class: Metabolism > Lipid metabolism

[Reactions]
* 1-Acyl-sn-glycerol 3-phosphate => Phosphatidate. Phosphatidate + CoA <=> 1-Acyl-sn-glycerol 3-phosphate + Acyl-CoA (R02241, EC 2.3.1.51). Catalysed by 1-acyl-sn-glycerol-3-phosphate acyltransferase: KP001_06690, KP001_17120.
* Glycerol => sn-Glycerol 3-phosphate. ATP + Glycerol <=> ADP + sn-Glycerol 3-phosphate (R00847, EC 2.7.1.30). Catalysed by glycerol kinase: glpK (KP001_11800).
* Acyl phosphate + sn-Glycerol 3-phosphate => 1-Acyl-sn-glycerol 3-phosphate. Acyl phosphate + sn-Glycerol 3-phosphate <=> 1-Acyl-sn-glycerol 3-phosphate + Orthophosphate (R12241, EC 2.3.1.275). Catalysed by acyl phosphate:glycerol-3-phosphate acyltransferase: plsY (KP001_13345).
* 1,2-Diacyl-sn-glycerol => Phosphatidate. ATP + 1,2-Diacyl-sn-glycerol <=> ADP + Phosphatidate (R02240, EC 2.7.1.107). Catalysed by diacylglycerol kinase (ATP): KP001_21010.
* 1,2-Diacyl-sn-glycerol => 1,2-Diacyl-3-alpha-D-glucosyl-sn-glycerol. UDP-glucose + 1,2-Diacyl-sn-glycerol <=> UDP + 1,2-Diacyl-3-alpha-D-glucosyl-sn-glycerol (R10850, EC 2.4.1.337). Catalysed by 1,2-diacylglycerol 3-alpha-glucosyltransferase: KP001_03155.
* D-Glycerate => 2-Phospho-D-glycerate. D-Glycerate + ATP <=> 2-Phospho-D-glycerate + ADP (R08572, EC 2.7.1.165). Catalysed by glycerate 2-kinase: KP001_18970.
* Glycerol <=> D-Glyceraldehyde. Glycerol + NADP+ <=> D-Glyceraldehyde + NADPH + H+ (R01041, EC 1.1.1.2). Catalysed by alcohol dehydrogenase (NADP+): KP001_14295.
* Acyl-[acyl-carrier protein] => Acyl phosphate. Acyl-[acyl-carrier protein] + Orthophosphate <=> Acyl phosphate + Acyl-carrier protein (R12240, EC 2.3.1.274). Catalysed by phosphate acyltransferase: plsX (KP001_10395).
